S-adenosyl-L-methionine biosynthesis in Pseudidiomarina piscicola

Class: Amino-acid biosynthesis. Proteins placed by automatic annotation (unreviewed entries).

Sub-pathway: S-adenosyl-L-methionine from L-methionine
Step 1 of 1: methionine adenosyltransferase (EC 2.5.1.6). Genes: metK (PSI9734_02006, A0A6S6WNG7)
  L-methionine + ATP + H2O = S-adenosyl-L-methionine + phosphate + diphosphate [RHEA:21080]
